Glyoxylate cycle in Glycomyces artemisiae

Class: Carbohydrate metabolism. Proteins placed by automatic annotation (unreviewed entries).

Sub-pathway: (S)-malate from isocitrate
Step 2 of 2: malate synthase (EC 2.3.3.9). Genes: glcB (B0I28_105423, A0A2T0ULH9)
  glyoxylate + acetyl-CoA + H2O = (S)-malate + CoA + H(+) [RHEA:18181]
